Guanine degradation in Lepidopterella palustris CBS 459.81

Class: Purine metabolism. Proteins placed by automatic annotation (unreviewed entries).

Sub-pathway: xanthine from guanine
Step 1 of 1: guanine deaminase (EC 3.5.4.3). Genes: K432DRAFT_430669 (A0A8E2DX79)
  guanine + H2O + H(+) = xanthine + NH4(+) [RHEA:14665]
